A KEGG organism pathway
Organism: Loigolactobacillus coryniformis subsp. torquens (Prokaryotes > Bacteria > Bacilli > Loigolactobacillus)
Derived from the reference map by orthology, which does not show that the pathway is active here.

Genes
* LC20004_04650: preprotein translocase subunit SecE [K03073]
* LC20004_10755: preprotein translocase subunit SecG [K03075]
* LC20004_03445: preprotein translocase subunit SecY [K03076]
* LC20004_10090: preprotein translocase subunit YajC [K03210]
* LC20004_00215: hypothetical protein [K03217]
* LC20004_08950: OxaA precursor [K03217]
* LC20004_11015: preprotein translocase subunit SecA [K03070; EC 7.4.2.8]
* LC20004_08565: signal recognition particle-docking protein FtsY [K03110]
* LC20004_08550: signal recognition particle protein [K03106; EC 3.6.5.4]

This pathway is Bacterial secretion system - Loigolactobacillus coryniformis subsp. torquens.
KEGG pathway lcy03070
Class: Environmental Information Processing > Membrane transport

Gram-negative bacteria secrete a wide range of proteins whose functions include biogenesis of organelles, such as pilli and flagella, nutrient acquisition, virulence, and efflux of drugs and other toxins. Six distinct secretion systems have been shown to mediate protein export through the inner and outer membranes of Gram-negative bacteria. These pathways are highly conserved throughout the Gram-negative bacterial species. In Gram-positive bacteria, secreted proteins are commonly translocated across the single membrane by the Sec pathway or the two-arginine (Tat) pathway.
